Predicted complex ARHGEF10L-DDX60L-NEIL3
Organism: Homo sapiens
Complex Portal accession: CPX-16657

Components:
DDX60L (Probable ATP-dependent RNA helicase DDX60-like, UniProt Q5H9U9)
NEIL3 (Endonuclease 8-like 3, UniProt Q8TAT5)
ARHGEF10L (Rho guanine nucleotide exchange factor 10-like protein, UniProt Q9HCE6)

hu.MAP: huMAP3_15087.1
Evidence: machine learning method evidence used in automatic assertion (ECO:0008004)